Degradation of flavonoids - Serratia rhizosphaerae
KEGG pathway srhz00946
Organism: Serratia rhizosphaerae (Prokaryotes > Bacteria > Enterobacteria > Serratia)
Projected from a reference pathway through KEGG orthologs, so not all of it need apply to this organism.
Class: Metabolism > Biosynthesis of other secondary metabolites

Flavonoids are polyphenolic compounds with the C6-C3-C6 skeleton structure. Natural flavonoids, including their O-glycoside and C-glycoside forms, are synthesized as plant secondary metabolites and thus ubiquitously found in foods of plant origin. Because of the potential health benefits of dietary flavonoids, there has been much interest in characterizing the involvement of gut microbiome and identifying key metabolites and their interactions. For example, equol metabolized from soy products is known to have estrogenic activity.

## Reactions
* Daidzin => Daidzein. Daidzin + H2O <=> Daidzein + beta-D-Glucose (R13051, EC 3.2.1.21). Catalysed by beta-glucosidase: bglX (FO014_03535), FO014_21865.
* Genistin => Genistein. Genistin + H2O <=> Genistein + beta-D-Glucose (R13052, EC 3.2.1.21). Catalysed by beta-glucosidase: bglX, FO014_21865.
* Isoquercitrin => Quercetin. Isoquercitrin + H2O <=> Quercetin + beta-D-Glucose (R13065, EC 3.2.1.21). Catalysed by beta-glucosidase: bglX, FO014_21865.
* Naringenin 7-O-beta-D-glucoside => Naringenin. Naringenin 7-O-beta-D-glucoside + H2O <=> Naringenin + beta-D-Glucose (R13081, EC 3.2.1.21). Catalysed by beta-glucosidase: bglX, FO014_21865.
